# Nitrogen metabolism - Cupriavidus nantongensis
KEGG pathway cnan00910
Organism: Cupriavidus nantongensis (Prokaryotes > Bacteria > Betaproteobacteria > Cupriavidus)
The steps and any description are KEGG's general ones. This genome's genes are matched to them by orthology.
Class: Metabolism > Energy metabolism

The biological process of the nitrogen cycle is a complex interplay among different microorganisms catalyzing different reactions, where nitrogen is found in various oxidation states ranging from +5 in nitrate to -3 in ammonia. The core nitrogen cycle involves four reduction pathways and two oxidation pathways. Nitrogen fixation is the process of reducing atmospheric molecular nitrogen to ammonia, a biologically useful reduced form incorporated into amino acids and other vital compounds. The ability of fixing atmospheric nitrogen by the nitrogenase enzyme complex is present in restricted prokaryotes (diazotrophs). The other reduction pathways are assimilatory nitrate reduction and dissimilatory nitrate reduction both for conversion to ammonia, and denitrification. Denitrification is a respiration in which nitrate or nitrite is reduced as a terminal electron acceptor under low oxygen or anoxic conditions, producing gaseous nitrogen compounds (N2, NO and N2O) to the atmosphere. The two oxidation pathways are nitrification and anaerobic ammonium oxidation (anammox). Nitrification is the oxidation of ammonia (NH3) with oxygen into nitrite followed by the oxidation of nitrite into nitrate. The first step is performed by ammonia-oxidizing microorganisms (e.g., Nitrosomonas and Nitrosococcus) and the second step by nitrite-oxidizing microorganisms (e.g., Nitrobacter). Anammox is a biochemical process of oxidizing ammonium (NH4+) into dinitrogen gas (N2) using nitrite as an electron acceptor. It occurs in the anammoxosome, a membrane bound compartment inside the cytoplasm, of anammox bacteria (e.g., Planctomycetes).

Dissimilatory nitrate reduction, nitrate => ammonia (module M00530, complete in this genome):
1) Nitrate => Nitrite. Nitrite + Acceptor + H2O <=> Nitrate + Reduced acceptor (R00798, EC 1.7.99.-). Catalysed by nitrate reductase / nitrite oxidoreductase, alpha subunit: narZ (A2G96_29475); nitrate reductase / nitrite oxidoreductase, beta subunit: narH (A2G96_29480); assimilatory nitrate reductase catalytic subunit: A2G96_23840; nitrate reductase gamma subunit: A2G96_29490; nitrate reductase (cytochrome): A2G96_24020; nitrate reductase (cytochrome), electron transfer subunit: A2G96_24015. Alternatively: Nitrate + Hydroquinone <=> Nitrite + Quinone + H2O (R09497, EC 1.7.5.1). Catalysed by nitrate reductase / nitrite oxidoreductase, alpha subunit: narZ; nitrate reductase / nitrite oxidoreductase, beta subunit: narH; nitrate reductase gamma subunit: A2G96_29490. Alternatively: 2 Ferrocytochrome + Nitrate <=> 2 Ferricytochrome + Nitrite + H2O (R03071, EC 1.9.6.1). Catalysed by nitrate reductase (cytochrome): A2G96_24020.
2) Nitrite => Ammonia. Ammonia + 3 NAD+ + 2 H2O <=> Nitrite + 3 NADH + 3 H+ (R00787, EC 1.7.1.15, 1.7.1.4). Catalysed by nitrite reductase (NADH) large subunit: A2G96_23855; nitrite reductase (NADH) small subunit: A2G96_23850; nitrite reductase [NAD(P)H] large subunit: A2G96_23845.

Denitrification, nitrate => nitrogen (module M00529, partly present):
1) Nitrate <=> Nitrite. Reaction R00798 (narZ, narH, A2G96_23840, A2G96_29490, A2G96_24020, A2G96_24015), as in step 1 of module M00530.
* Alternative to step 1: Nitrate => Nitrite. Reaction R03071 (A2G96_24020), as in step 1 of module M00530.
2) Nitrite => Nitric oxide. Nitric oxide + H2O + Ferricytochrome c <=> Nitrite + Ferrocytochrome c + H+ (R00783, EC 1.7.2.1). Catalysed by nitrite reductase (NO-forming) / hydroxylamine reductase: A2G96_29525. Alternatively: Nitric oxide + H2O + Oxidized azurin <=> Nitrite + Reduced azurin + H+ (R00785, EC 1.7.2.1). Catalysed by nitrite reductase (NO-forming) / hydroxylamine reductase: A2G96_29525.
3) Nitric oxide => Nitrous oxide. Reaction R00294. No gene is listed for this step.
4) Nitrous oxide => Nitrogen. Nitrogen + 2 Ferricytochrome c + H2O <=> Nitrous oxide + 2 Ferrocytochrome c + 2 H+ (R02804, EC 1.7.2.4). Catalysed by nitrous-oxide reductase: A2G96_06610.

Further reactions:
* Nitrite => Ammonia. Ammonia + 3 NADP+ + 2 H2O <=> Nitrite + 3 NADPH + 3 H+ (R00789, EC 1.7.1.4). Catalysed by nitrite reductase [NAD(P)H] large subunit: A2G96_23845.
* L-Glutamate <=> Ammonia. L-Glutamate + NAD+ + H2O <=> 2-Oxoglutarate + Ammonia + NADH + H+ (R00243, EC 1.4.1.2, 1.4.1.3). Catalysed by glutamate dehydrogenase (NAD(P)+): A2G96_03525; glutamate dehydrogenase: A2G96_07460.
* L-Glutamate <=> Ammonia. L-Glutamate + NADP+ + H2O <=> 2-Oxoglutarate + Ammonia + NADPH + H+ (R00248, EC 1.4.1.13, 1.4.1.3, 1.4.1.4). Catalysed by glutamate dehydrogenase (NAD(P)+): A2G96_03525; glutamate dehydrogenase (NADP+): A2G96_24290; glutamate synthase (NADPH) large chain: A2G96_20995; glutamate synthase (NADPH) small chain: gltD (A2G96_20990).
* L-Glutamine => L-Glutamate. 2 L-Glutamate + NADP+ <=> L-Glutamine + 2-Oxoglutarate + NADPH + H+ (R00114, EC 1.4.1.13). Catalysed by glutamate synthase (NADPH) large chain: A2G96_20995; glutamate synthase (NADPH) small chain: gltD.
* CO2 => HCO3-. HCO3- + H+ <=> CO2 + H2O (R10092, EC 4.2.1.1). Catalysed by carbonic anhydrase: A2G96_01925; carbonic anhydrase: A2G96_30120.
* Hydroxylamine => Ammonia. Ammonia + NAD+ + H2O <=> Hydroxylamine + NADH + H+ (R00143, EC 1.7.99.1). Catalysed by nitrite reductase (NO-forming) / hydroxylamine reductase: A2G96_29525.
* 2-Nitropropane => Nitrite. Ethylnitronate + Oxygen + Reduced FMN <=> Acetaldehyde + Nitrite + FMN + H2O (R00025, EC 1.13.12.16). Catalysed by nitronate monooxygenase: A2G96_21720, A2G96_24775, A2G96_29755, A2G96_02560, A2G96_09340, A2G96_13520.
* Formamide => Ammonia + Formate. Formamide + H2O <=> Formate + Ammonia (R00524, EC 3.5.1.49). Catalysed by formamidase: A2G96_31430.

Other genes on the map:
* A2G96_23860: MFS transporter [K02575]
* A2G96_29465: MFS transporter [K02575]
* A2G96_29470: nitrate/nitrite transporter NarK [K02575]
* A2G96_02925: nitrate transporter [K15576]
* A2G96_02920: nitrate ABC transporter, permease protein [K15577]
* A2G96_02915: nitrate ABC transporter ATP-binding protein [K15578; EC 7.3.2.4]

Modules complete in this genome:
* Dissimilatory nitrate reduction, nitrate => ammonia (M00530)
